Path2Models BMID000000141464: Folate biosynthesis
Organism: Arabidopsis lyrata subsp. lyrata
22 reactions and 21 genes.
The model assigns no subsystems; reactions are grouped by the KEGG pathway of their KEGG reaction, so a group may be only a fragment of its pathway. Arrows are two-way because the pipeline did not curate directions.

reaction | equation | compartment | EC | gene rule | PMID
MNXR14999_i: dihydrofolate:NAD+ oxidoreductase | H(+) + NADH(2-) + folate ⇌ dihydrofolate(2-) + NAD(+) | intracellular | 1.5.1.3 | LOC9322288 [ARALYDRAFT_480800] or LOC9305209 [ARALYDRAFT_656540] | -
MNXR14705_i: 5,6,7,8-tetrahydrofolate:NAD+ oxidoreductase | H(+) + NADH(2-) + dihydrofolate(2-) ⇌ (6S)-5,6,7,8-tetrahydrofolate + NAD(+) | intracellular | 1.5.1.3 | LOC9322288 [ARALYDRAFT_480800] or LOC9305209 [ARALYDRAFT_656540] | -
MNXR14706_i: 5,6,7,8-tetrahydrofolate:NAD+ oxidoreductase | 2 H(+) + 2 NADH(2-) + folate ⇌ (6S)-5,6,7,8-tetrahydrofolate + 2 NAD(+) | intracellular | 1.5.1.3 | LOC9322288 [ARALYDRAFT_480800] or LOC9305209 [ARALYDRAFT_656540] | -
MNXR1561_i: 5,6,7,8-tetrahydrofolate:NADP+ oxidoreductase | H(+) + dihydrofolate(2-) + NADPH ⇌ NADP(+) + (6S)-5,6,7,8-tetrahydrofolate | intracellular | 1.5.1.3 | LOC9322288 [ARALYDRAFT_480800] or LOC9305209 [ARALYDRAFT_656540] | -
MNXR2269_i: dihydrofolate:NADP+ oxidoreductase | H(+) + NADPH + folate ⇌ dihydrofolate(2-) + NADP(+) | intracellular | 1.5.1.3 | LOC9322288 [ARALYDRAFT_480800] or LOC9305209 [ARALYDRAFT_656540] | -
MNXR32670_i: 7,8-dihydropteroate:L-glutamate ligase (ADP-forming) | H(+) + dihydrofolate(2-) + ADP + phosphate ⇌ ATP + L-glutamate + 7,8-dihydropteroate | intracellular | 6.3.2.12, 6.3.2.17 | LOC9306705 [ARALYDRAFT_330375] or LOC9312385 [ARALYDRAFT_485991] or LOC9307263 [ARALYDRAFT_487401] | -
MNXR55231_i: 2-amino-4-hydroxy-6-hydroxymethyl-7,8-dihydropteridine-diphosphate:4-aminobenzoate 2-amino-4-hydroxydihydropteridine-6-methenyltransferase | 2-Amino-4-hydroxy-6-hydroxymethyl-7,8-dihydropteridine diphosphate + 4-aminobenzoate ⇌ diphosphate(3-) + 7,8-dihydropteroate | intracellular | 2.5.1.15 | LOC9324769 [ARALYDRAFT_476043] or LOC9305475 [ARALYDRAFT_913488] | -
MNXR1587_i: 2-amino-4-hydroxy-6-hydroxymethyl-7,8-dihydropteridine:4-aminobenzoate 2-amino-4-hydroxydihydropteridine-6-methenyltransferase | H2O + 7,8-dihydropteroate ⇌ 4-aminobenzoate + 2-amino-6-(hydroxymethyl)-7,8-dihydropteridin-4-ol | intracellular | 2.5.1.15 | LOC9324769 [ARALYDRAFT_476043] or LOC9305475 [ARALYDRAFT_913488] | -
MNXR55638_i: ATP:2-amino-4-hydroxy-6-hydroxymethyl-7,8-dihydropteridine 6'-pyrophosphotransferase | H(+) + 2-Amino-4-hydroxy-6-hydroxymethyl-7,8-dihydropteridine diphosphate + AMP ⇌ ATP + 2-amino-6-(hydroxymethyl)-7,8-dihydropteridin-4-ol | intracellular | 2.7.6.3 | LOC9324769 [ARALYDRAFT_476043] or LOC9305475 [ARALYDRAFT_913488] | -
MNXR1567_i: 2-amino-4-hydroxy-6-(D-erythro-1,2,3-trihydroxypropyl)-7,8-dihydropteridine glycolaldehyde-lyase | 7,8-dihydroneopterin ⇌ glycolaldehyde + 2-amino-6-(hydroxymethyl)-7,8-dihydropteridin-4-ol | intracellular | 4.1.2.25 | LOC9302599 [ARALYDRAFT_332523] or LOC9320929 [ARALYDRAFT_478521] or LOC9321529 [ARALYDRAFT_673132] | -
MNXR61132_i: GTP 8,9-lyase (cyclic pyranopterin monophosphate-forming) | H2O + GTP ⇌ diphosphate(3-) + cyclic pyranopterin monophosphate hydrate | intracellular | 4.1.99.18 | LOC9328137 [ARALYDRAFT_311305] or LOC9315422 [ARALYDRAFT_482122] | -
MNXR61133_i: R09395 | cyclic pyranopterin monophosphate hydrate + 2 a sulfur acceptor ⇌ Molybdopterin | intracellular | - | LOC9317996 [ARALYDRAFT_483491] or LOC9310677 [ARALYDRAFT_489855] | -
MNXR30623_i: chorismate:L-glutamine aminotransferase | chorismate(2-) + L-glutamine zwitterion ⇌ 4-amino-4-deoxychorismate(1-) + L-glutamate | intracellular | 2.6.1.85 | LOC9317083 [ARALYDRAFT_481803] | -
MNXR36005_i: Tetrahydrofolyl-[Glu](n):L-glutamate gamma-ligase (ADP-forming) | Tetrahydrofolyl-[Glu](n) + ATP + L-glutamate ⇌ Tetrahydrofolyl-[Glu](n) + ADP + phosphate | intracellular | 6.3.2.17 | LOC9306705 [ARALYDRAFT_330375] or LOC9312385 [ARALYDRAFT_485991] or LOC9307263 [ARALYDRAFT_487401] | -
MNXR59617_i: tetrahydropteroyl-poly-gamma-glutamate gamma-glutamylhydrolase | (6S)-5,6,7,8-tetrahydrofolate + L-glutamate ⇌ Tetrahydrofolyl-[Glu](n) + H2O | intracellular | 3.4.19.9 | LOC9323816 [ARALYDRAFT_316768] or LOC9323814 [ARALYDRAFT_477030] or LOC9323815 [ARALYDRAFT_895769] or LOC9298735 [ARALYDRAFT_920419] | -
MNXR55940_i: Tetrahydrofolate:L-glutamate gamma-ligase (ADP-forming) | ATP + (6S)-5,6,7,8-tetrahydrofolate + L-glutamate ⇌ a tetrahydrofolate-glutamate + ADP + phosphate | intracellular | 6.3.2.17 | LOC9306705 [ARALYDRAFT_330375] or LOC9312385 [ARALYDRAFT_485991] or LOC9307263 [ARALYDRAFT_487401] | -
MNXR14707_i: 5,6,7,8-tetrahydrofolate:NADP+ oxidoreductase | 2 H(+) + 2 NADPH + folate ⇌ 2 NADP(+) + (6S)-5,6,7,8-tetrahydrofolate | intracellular | 1.5.1.3 | LOC9322288 [ARALYDRAFT_480800] or LOC9305209 [ARALYDRAFT_656540] | -
MNXR59688_i: 2-Amino-4-hydroxy-6-(erythro-1,2,3-trihydroxypropyl) dihydropteridine triphosphate hydrolase | H(+) + H2O + 7,8-dihydroneopterin 3'-triphosphate(4-) ⇌ 2,5-Diamino-6-(5'-triphosphoryl-3',4'-trihydroxy-2'-oxopentyl)- amino-4-oxopyrimidine | intracellular | 3.5.4.16 | LOC9318587 [ARALYDRAFT_478046] | -
MNXR59765_i: 2,5-Diaminopyrimidine nucleoside triphosphate mutase | H(+) + triaminopyrimidine triphosphate ⇌ 2,5-Diamino-6-(5'-triphosphoryl-3',4'-trihydroxy-2'-oxopentyl)- amino-4-oxopyrimidine | intracellular | 3.5.4.16 | LOC9318587 [ARALYDRAFT_478046] | -
MNXR59148_i: GTP 8,9-hydrolase | H(+) + H2O + GTP ⇌ Formamidopyrimidine nucleoside triphosphate | intracellular | 3.5.4.16 | LOC9318587 [ARALYDRAFT_478046] | -
MNXR59764_i: formamidopyrimidine nucleoside triphosphate amidohydrolase | H2O + Formamidopyrimidine nucleoside triphosphate ⇌ 2 H(+) + formate + triaminopyrimidine triphosphate | intracellular | 3.5.4.16 | LOC9318587 [ARALYDRAFT_478046] | -
MNXR603_i: 2-Amino-4-hydroxy-6-(erythro-1,2,3-trihydroxypropyl) dihydropteridine triphosphate phosphohydrolase (alkaline optimum) | 3 H2O + 7,8-dihydroneopterin 3'-triphosphate(4-) ⇌ 2 H(+) + 3 phosphate + 7,8-dihydroneopterin | intracellular | 3.1.3.1 | LOC9301609 [ARALYDRAFT_684058] | -